# External stimuli response > pathogen > effector-triggered immunity (ETI) network > RIN4-RPM1 immune signalling > RIN4-regulatory factor (GCN4)

Organism: Utricularia gibba
Source: MapMan bin assignment (PLAZA 5.0)

Genes assigned to this bin (1):
- unitig_32.g10772

Identifier: 26.9.2.2.4
Parent bin: External stimuli response > pathogen > effector-triggered immunity (ETI) network > RIN4-RPM1 immune signalling
